# Purine metabolism - Streptomyces pristinaespiralis
KEGG pathway spri00230
Organism: Streptomyces pristinaespiralis (Prokaryotes > Bacteria > Actinomycetota > Streptomyces)
The steps and any description are KEGG's general ones. This genome's genes are matched to them by orthology.
Class: Metabolism > Nucleotide metabolism

## De novo purine biosynthesis, PRPP + glutamine => IMP (module M00048, complete in this genome)
1) 5-Phospho-alpha-D-ribose 1-diphosphate + L-Glutamine => 5-Phosphoribosylamine. 5-Phosphoribosylamine + Diphosphate + L-Glutamate <=> L-Glutamine + 5-Phospho-alpha-D-ribose 1-diphosphate + H2O (R01072, EC 2.4.2.14). Catalysed by amidophosphoribosyltransferase: SPRI_3937.
2) 5-Phosphoribosylamine => 5'-Phosphoribosylglycinamide. ATP + 5-Phosphoribosylamine + Glycine <=> ADP + Orthophosphate + 5'-Phosphoribosylglycinamide (R04144, EC 6.3.4.13). Catalysed by phosphoribosylamine---glycine ligase: SPRI_3925.
3) 5'-Phosphoribosylglycinamide => 5'-Phosphoribosyl-N-formylglycinamide. 10-Formyltetrahydrofolate + 5'-Phosphoribosylglycinamide <=> Tetrahydrofolate + 5'-Phosphoribosyl-N-formylglycinamide (R04325, EC 2.1.2.2). Catalysed by phosphoribosylglycinamide formyltransferase 1: SPRI_3076.
4) 5'-Phosphoribosyl-N-formylglycinamide => 2-(Formamido)-N1-(5'-phosphoribosyl)acetamidine. ATP + 5'-Phosphoribosyl-N-formylglycinamide + L-Glutamine + H2O <=> ADP + Orthophosphate + 2-(Formamido)-N1-(5'-phosphoribosyl)acetamidine + L-Glutamate (R04463, EC 6.3.5.3). Catalysed by phosphoribosylformylglycinamidine synthase subunit PurS: SPRI_3930; phosphoribosylformylglycinamidine synthase subunit PurQ / glutaminase: SPRI_3931; phosphoribosylformylglycinamidine synthase subunit PurL: SPRI_3932.
5) 2-(Formamido)-N1-(5'-phosphoribosyl)acetamidine => Aminoimidazole ribotide. ATP + 2-(Formamido)-N1-(5'-phosphoribosyl)acetamidine <=> ADP + Orthophosphate + Aminoimidazole ribotide (R04208, EC 6.3.3.1). Catalysed by phosphoribosylformylglycinamidine cyclo-ligase: SPRI_3938.
6) Aminoimidazole ribotide => 5-Carboxyamino-1-(5-phospho-D-ribosyl)imidazole. ATP + Aminoimidazole ribotide + HCO3- <=> ADP + Orthophosphate + 5-Carboxyamino-1-(5-phospho-D-ribosyl)imidazole (R07404, EC 6.3.4.18). Catalysed by 5-(carboxyamino)imidazole ribonucleotide synthase: SPRI_4499.
7) 5-Carboxyamino-1-(5-phospho-D-ribosyl)imidazole <=> 1-(5-Phospho-D-ribosyl)-5-amino-4-imidazolecarboxylate (R07405, EC 5.4.99.18). Catalysed by 5-(carboxyamino)imidazole ribonucleotide mutase: SPRI_4500.
8) 1-(5-Phospho-D-ribosyl)-5-amino-4-imidazolecarboxylate <=> 1-(5'-Phosphoribosyl)-5-amino-4-(N-succinocarboxamide)-imidazole. ATP + 1-(5-Phospho-D-ribosyl)-5-amino-4-imidazolecarboxylate + L-Aspartate <=> ADP + Orthophosphate + 1-(5'-Phosphoribosyl)-5-amino-4-(N-succinocarboxamide)-imidazole (R04591, EC 6.3.2.6). Catalysed by phosphoribosylaminoimidazole-succinocarboxamide synthase: SPRI_3928.
9) 1-(5'-Phosphoribosyl)-5-amino-4-(N-succinocarboxamide)-imidazole <=> 1-(5'-Phosphoribosyl)-5-amino-4-imidazolecarboxamide. 1-(5'-Phosphoribosyl)-5-amino-4-(N-succinocarboxamide)-imidazole <=> Fumarate + 1-(5'-Phosphoribosyl)-5-amino-4-imidazolecarboxamide (R04559, EC 4.3.2.2). Catalysed by adenylosuccinate lyase: SPRI_6278.
10) 1-(5'-Phosphoribosyl)-5-amino-4-imidazolecarboxamide => 1-(5'-Phosphoribosyl)-5-formamido-4-imidazolecarboxamide. 10-Formyltetrahydrofolate + 1-(5'-Phosphoribosyl)-5-amino-4-imidazolecarboxamide <=> Tetrahydrofolate + 1-(5'-Phosphoribosyl)-5-formamido-4-imidazolecarboxamide (R04560, EC 2.1.2.3). Catalysed by phosphoribosylaminoimidazolecarboxamide formyltransferase / IMP cyclohydrolase: SPRI_3075.
11) 1-(5'-Phosphoribosyl)-5-formamido-4-imidazolecarboxamide <=> IMP. IMP + H2O <=> 1-(5'-Phosphoribosyl)-5-formamido-4-imidazolecarboxamide (R01127, EC 3.5.4.10). Catalysed by phosphoribosylaminoimidazolecarboxamide formyltransferase / IMP cyclohydrolase: SPRI_3075.

## Purine degradation, xanthine => urea (module M00546, complete in this genome)
1) Xanthine => Urate. Xanthine + NAD+ + H2O <=> Urate + NADH + H+ (R02103, EC 1.17.1.4). Catalysed by xanthine dehydrogenase YagR molybdenum-binding subunit: SPRI_6660; xanthine dehydrogenase YagS FAD-binding subunit: SPRI_6661; xanthine dehydrogenase small subunit: SPRI_2023; xanthine dehydrogenase large subunit: SPRI_2024; xanthine dehydrogenase YagT iron-sulfur-binding subunit: SPRI_6662.
2) Urate => 5-Hydroxyisourate. Urate + Oxygen + H2O <=> 5-Hydroxyisourate + Hydrogen peroxide (R02106, EC 1.7.3.3). Catalysed by urate oxidase: SPRI_1552.
3) 5-Hydroxyisourate => 5-Hydroxy-2-oxo-4-ureido-2,5-dihydro-1H-imidazole-5-carboxylate. 5-Hydroxyisourate + H2O <=> 5-Hydroxy-2-oxo-4-ureido-2,5-dihydro-1H-imidazole-5-carboxylate (R06601, EC 3.5.2.17). Catalysed by 5-hydroxyisourate hydrolase: SPRI_1553.
4) 5-Hydroxy-2-oxo-4-ureido-2,5-dihydro-1H-imidazole-5-carboxylate => (S)-Allantoin. 5-Hydroxy-2-oxo-4-ureido-2,5-dihydro-1H-imidazole-5-carboxylate <=> (S)-Allantoin + CO2 (R06604, EC 4.1.1.97). Catalysed by 2-oxo-4-hydroxy-4-carboxy-5-ureidoimidazoline decarboxylase: SPRI_1554, SPRI_3027.
5) (S)-Allantoin <=> Allantoate. (S)-Allantoin + H2O <=> Allantoate (R02425, EC 3.5.2.5). Catalysed by allantoinase: SPRI_1431.
6) Allantoate <=> Urea. Allantoate + H2O <=> (S)-Ureidoglycolate + Urea (R02422, EC 3.5.3.4). Catalysed by allantoicase: SPRI_1430.

## Adenine ribonucleotide degradation, AMP => Urate (module M00958, complete in this genome)
1) AMP => IMP. Reaction R00181. No gene is listed for this step.
2) IMP => Inosine. IMP + H2O <=> Inosine + Orthophosphate (R01126, EC 3.1.3.5). Catalysed by 5'-nucleotidase: SPRI_4006; 5'-nucleotidase: SPRI_4694.
3) From the substrate of step 1: AMP => Adenosine. AMP + H2O <=> Adenosine + Orthophosphate (R00183, EC 3.1.3.5). Catalysed by 5'-nucleotidase: SPRI_4006; 5'-nucleotidase: SPRI_4694.
4) Adenosine => Inosine. Adenosine + H2O <=> Inosine + Ammonia (R01560, EC 3.5.4.4). Catalysed by adenosine deaminase: SPRI_1302, SPRI_2976, SPRI_3210; purine-nucleoside/S-methyl-5'-thioadenosine phosphorylase / adenosine deaminase: SPRI_5423.
5) Inosine <=> Hypoxanthine. Inosine + Orthophosphate <=> Hypoxanthine + alpha-D-Ribose 1-phosphate (R01863, EC 2.4.2.1). Catalysed by purine-nucleoside phosphorylase: SPRI_2960; purine-nucleoside/S-methyl-5'-thioadenosine phosphorylase / adenosine deaminase: SPRI_5423.
6) Hypoxanthine => Xanthine. Hypoxanthine + NAD+ + H2O <=> Xanthine + NADH + H+ (R01768, EC 1.17.1.4). Catalysed by xanthine dehydrogenase YagR molybdenum-binding subunit: SPRI_6660; xanthine dehydrogenase YagS FAD-binding subunit: SPRI_6661; xanthine dehydrogenase small subunit: SPRI_2023; xanthine dehydrogenase large subunit: SPRI_2024; xanthine dehydrogenase YagT iron-sulfur-binding subunit: SPRI_6662.
7) Xanthine => Urate. Reaction R02103 (SPRI_6660, SPRI_6661, SPRI_2023, SPRI_2024, SPRI_6662), as in step 1 of module M00546.

## Guanine ribonucleotide biosynthesis, IMP => GDP,GTP (module M00050, complete in this genome)
1) IMP => Xanthosine 5'-phosphate. IMP + NAD+ + H2O <=> Xanthosine 5'-phosphate + NADH + H+ (R01130, EC 1.1.1.205). Catalysed by IMP dehydrogenase: SPRI_3115, SPRI_3116.
2) Xanthosine 5'-phosphate => GMP. ATP + Xanthosine 5'-phosphate + Ammonia <=> AMP + Diphosphate + GMP (R01230, EC 6.3.5.2). Catalysed by GMP synthase (glutamine-hydrolysing): SPRI_3104. Alternatively: ATP + Xanthosine 5'-phosphate + L-Glutamine + H2O <=> AMP + Diphosphate + GMP + L-Glutamate (R01231, EC 6.3.5.2). Catalysed by GMP synthase (glutamine-hydrolysing): SPRI_3104.
3) GMP <=> GDP. ATP + GMP <=> ADP + GDP (R00332, EC 2.7.4.8). Catalysed by guanylate kinase: SPRI_6089.
4) GDP <=> GTP. ATP + GDP <=> ADP + GTP (R00330, EC 2.7.4.6). Catalysed by nucleoside-diphosphate kinase: SPRI_4907.

## Adenine ribonucleotide biosynthesis, IMP => ADP,ATP (module M00049, complete in this genome)
1) IMP => N6-(1,2-Dicarboxyethyl)-AMP. GTP + IMP + L-Aspartate <=> GDP + Orthophosphate + N6-(1,2-Dicarboxyethyl)-AMP (R01135, EC 6.3.4.4). Catalysed by adenylosuccinate synthase: SPRI_3580.
2) N6-(1,2-Dicarboxyethyl)-AMP => AMP. N6-(1,2-Dicarboxyethyl)-AMP <=> Fumarate + AMP (R01083, EC 4.3.2.2). Catalysed by adenylosuccinate lyase: SPRI_6278.
3) AMP <=> ADP. ATP + AMP <=> 2 ADP (R00127, EC 2.7.4.3). Catalysed by adenylate kinase: SPRI_3170.
4) ADP <=> ATP. ATP + NDP <=> ADP + Nucleoside triphosphate (R00331, EC 2.7.4.6). Catalysed by nucleoside-diphosphate kinase: SPRI_4907.

## Deoxyribonucleotide biosynthesis, ADP/GDP/CDP/UDP => dATP/dGTP/dCTP/dUTP (module M00053, complete in this genome)
1) ADP => dADP. dADP + Thioredoxin disulfide + H2O <=> Thioredoxin + ADP (R02017, EC 1.17.4.1). Catalysed by ribonucleoside-diphosphate reductase alpha chain: SPRI_2100, SPRI_2648; ribonucleoside-diphosphate reductase beta chain: SPRI_2649.
2) dADP <=> dATP. ATP + dADP <=> ADP + dATP (R01137, EC 2.7.4.6). Catalysed by nucleoside-diphosphate kinase: SPRI_4907.
3) New starting compound: GDP => dGDP. dGDP + Thioredoxin disulfide + H2O <=> GDP + Thioredoxin (R02019, EC 1.17.4.1). Catalysed by ribonucleoside-diphosphate reductase alpha chain: SPRI_2100, SPRI_2648; ribonucleoside-diphosphate reductase beta chain: SPRI_2649.
4) dGDP <=> dGTP. ATP + dGDP <=> ADP + dGTP (R01857, EC 2.7.4.6). Catalysed by nucleoside-diphosphate kinase: SPRI_4907.
5) New starting compound: CDP => dCDP. dCDP + Thioredoxin disulfide + H2O <=> Thioredoxin + CDP (R02024, EC 1.17.4.1). Catalysed by ribonucleoside-diphosphate reductase alpha chain: SPRI_2100, SPRI_2648; ribonucleoside-diphosphate reductase beta chain: SPRI_2649.
6) dCDP => dCTP. ATP + dCDP <=> ADP + dCTP (R02326, EC 2.7.4.6). Catalysed by nucleoside-diphosphate kinase: SPRI_4907.
7) New starting compound: UDP => dUDP. dUDP + Thioredoxin disulfide + H2O <=> Thioredoxin + UDP (R02018, EC 1.17.4.1). Catalysed by ribonucleoside-diphosphate reductase alpha chain: SPRI_2100, SPRI_2648; ribonucleoside-diphosphate reductase beta chain: SPRI_2649.
8) dUDP => dUTP. ATP + dUDP <=> ADP + dUTP (R02331, EC 2.7.4.6). Catalysed by nucleoside-diphosphate kinase: SPRI_4907.

## Guanine ribonucleotide degradation, GMP => Urate (module M00959, complete in this genome)
1) GMP => Guanosine. GMP + H2O <=> Guanosine + Orthophosphate (R01227, EC 3.1.3.5). Catalysed by 5'-nucleotidase: SPRI_4006; 5'-nucleotidase: SPRI_4694.
2) Guanosine <=> Guanine. Guanosine + Orthophosphate <=> Guanine + alpha-D-Ribose 1-phosphate (R02147, EC 2.4.2.1). Catalysed by purine-nucleoside phosphorylase: SPRI_2960; purine-nucleoside/S-methyl-5'-thioadenosine phosphorylase / adenosine deaminase: SPRI_5423.
3) Guanine => Xanthine. Guanine + H2O <=> Xanthine + Ammonia (R01676, EC 3.5.4.3). Catalysed by guanine deaminase: SPRI_2026.
4) Xanthine => Urate. Reaction R02103 (SPRI_6660, SPRI_6661, SPRI_2023, SPRI_2024, SPRI_6662), as in step 1 of module M00546.

## Further reactions
D-Ribose 5-phosphate => 5-Phospho-alpha-D-ribose 1-diphosphate. ATP + D-Ribose 5-phosphate <=> AMP + 5-Phospho-alpha-D-ribose 1-diphosphate (R01049, EC 2.7.6.1). Catalysed by ribose-phosphate pyrophosphokinase: SPRI_4419.
1-(5'-Phosphoribosyl)-5-amino-4-imidazolecarboxamide <=> 5-Amino-4-imidazolecarboxyamide. 1-(5'-Phosphoribosyl)-5-amino-4-imidazolecarboxamide + Diphosphate <=> 5-Amino-4-imidazolecarboxyamide + 5-Phospho-alpha-D-ribose 1-diphosphate (R04378, EC 2.4.2.7). Catalysed by adenine phosphoribosyltransferase: SPRI_6049.
Hypoxanthine => IMP. IMP + Diphosphate <=> Hypoxanthine + 5-Phospho-alpha-D-ribose 1-diphosphate (R01132, EC 2.4.2.8). Catalysed by hypoxanthine phosphoribosyltransferase: SPRI_3427.
Adenine <=> Deoxyadenosine. Deoxyadenosine + Orthophosphate <=> Adenine + 2-Deoxy-D-ribose 1-phosphate (R02557, EC 2.4.2.1). Catalysed by purine-nucleoside phosphorylase: SPRI_2960.
dAMP <=> dADP. ATP + dAMP <=> ADP + dADP (R01547, EC 2.7.4.3). Catalysed by adenylate kinase: SPRI_3170.
dAMP <=> Deoxyadenosine. dAMP + H2O <=> Deoxyadenosine + Orthophosphate (R02088, EC 3.1.3.5). Catalysed by 5'-nucleotidase: SPRI_4006; 5'-nucleotidase: SPRI_4694.
Deoxyadenosine => Deoxyinosine. Deoxyadenosine + H2O <=> Deoxyinosine + Ammonia (R02556, EC 3.5.4.4). Catalysed by adenosine deaminase: SPRI_1302, SPRI_2976, SPRI_3210.
Deoxyinosine <=> Hypoxanthine. Deoxyinosine + Orthophosphate <=> Hypoxanthine + 2-Deoxy-D-ribose 1-phosphate (R02748, EC 2.4.2.1). Catalysed by purine-nucleoside phosphorylase: SPRI_2960.
AMP <=> Adenine. AMP + Diphosphate <=> Adenine + 5-Phospho-alpha-D-ribose 1-diphosphate (R00190, EC 2.4.2.7). Catalysed by adenine phosphoribosyltransferase: SPRI_6049.
Inosine => Hypoxanthine. Inosine + H2O <=> Hypoxanthine + D-Ribose (R01770, EC 3.2.2.2). Catalysed by inosine/uridine nucleosidase: SPRI_6313.
Adenosine <=> AMP. ATP + Adenosine <=> ADP + AMP (R00185, EC 2.7.1.20). Catalysed by adenosine kinase: SPRI_0181, SPRI_5341, SPRI_7172.
Adenosine <=> Adenine. Adenosine + Orthophosphate <=> Adenine + alpha-D-Ribose 1-phosphate (R01561, EC 2.4.2.1). Catalysed by purine-nucleoside phosphorylase: SPRI_2960; purine-nucleoside/S-methyl-5'-thioadenosine phosphorylase / adenosine deaminase: SPRI_5423.
Xanthine => Xanthosine 5'-phosphate. Xanthosine 5'-phosphate + Diphosphate <=> Xanthine + 5-Phospho-alpha-D-ribose 1-diphosphate (R02142, EC 2.4.2.8). Catalysed by hypoxanthine phosphoribosyltransferase: SPRI_3427.
Xanthosine 5'-phosphate => Xanthosine. Xanthosine 5'-phosphate + H2O <=> Xanthosine + Orthophosphate (R02719, EC 3.1.3.5). Catalysed by 5'-nucleotidase: SPRI_4006; 5'-nucleotidase: SPRI_4694.
Xanthosine <=> Xanthine. Xanthosine + Orthophosphate <=> Xanthine + alpha-D-Ribose 1-phosphate (R02297, EC 2.4.2.1). Catalysed by purine-nucleoside phosphorylase: SPRI_2960.
Urea => HCO3- + Ammonia. Urea + 2 H2O <=> HCO3- + 2 Ammonia (R13420, EC 3.5.1.5). Catalysed by urease subunit alpha: SPRI_2338, SPRI_6302; urease subunit beta: SPRI_6301; urease subunit gamma: SPRI_6300; urease subunit gamma/beta: SPRI_2339.
ADP => P1,P4-Bis(5'-adenosyl)tetraphosphate. ADP + ATP <=> Orthophosphate + P1,P4-Bis(5'-adenosyl)tetraphosphate (R00126, EC 2.7.7.53). Catalysed by ATP adenylyltransferase: SPRI_6033.
ATP => 3',5'-Cyclic AMP. ATP <=> 3',5'-Cyclic AMP + Diphosphate (R00089, EC 4.6.1.1). Catalysed by adenylate cyclase: SPRI_2946.
GMP => IMP. IMP + Ammonia + NADP+ <=> GMP + NADPH + H+ (R01134, EC 1.7.1.7). Catalysed by GMP reductase: SPRI_6102.
Guanine => GMP. GMP + Diphosphate <=> Guanine + 5-Phospho-alpha-D-ribose 1-diphosphate (R01229, EC 2.4.2.8). Catalysed by hypoxanthine phosphoribosyltransferase: SPRI_3427.
dGTP => dGMP. dGTP + H2O <=> dGMP + Diphosphate (R01855, EC 3.6.1.-). Catalysed by XTP/dITP diphosphohydrolase: SPRI_4646.
dGMP <=> Deoxyguanosine. dGMP + H2O <=> Deoxyguanosine + Orthophosphate (R01968, EC 3.1.3.5). Catalysed by 5'-nucleotidase: SPRI_4006; 5'-nucleotidase: SPRI_4694.
dGMP <=> dGDP. ATP + dGMP <=> ADP + dGDP (R02090, EC 2.7.4.8). Catalysed by guanylate kinase: SPRI_6089.
N6-Succino-2-amino-2'-deoxyadenylate => dZMP. N6-Succino-2-amino-2'-deoxyadenylate <=> dZMP + Fumarate (R12851, EC 4.3.2.2). Catalysed by adenylosuccinate lyase: SPRI_6278.
dZMP => dZDP. dZMP + ATP <=> dZDP + ADP (R12852, EC 2.7.4.8). Catalysed by guanylate kinase: SPRI_6089.
dZDP => dZTP. dZDP + ATP <=> dZTP + ADP (R12853, EC 2.7.4.6). Catalysed by nucleoside-diphosphate kinase: SPRI_4907.
Deoxyguanosine <=> Guanine. Deoxyguanosine + Orthophosphate <=> Guanine + 2-Deoxy-D-ribose 1-phosphate (R01969, EC 2.4.2.1). Catalysed by purine-nucleoside phosphorylase: SPRI_2960.
dGTP => Deoxyguanosine. dGTP + H2O <=> Deoxyguanosine + Triphosphate (R01856, EC 3.1.5.1). Catalysed by dGTPase: SPRI_5039.
GTP => Guanosine 3'-diphosphate 5'-triphosphate. ATP + GTP <=> AMP + Guanosine 3'-diphosphate 5'-triphosphate (R00429, EC 2.7.6.5). Catalysed by GTP diphosphokinase / guanosine-3',5'-bis(diphosphate) 3'-diphosphatase: SPRI_2112, SPRI_6050.
Guanosine 3'-diphosphate 5'-triphosphate <=> Guanosine 3',5'-bis(diphosphate). Guanosine 3'-diphosphate 5'-triphosphate + H2O <=> Guanosine 3',5'-bis(diphosphate) + Orthophosphate (R03409, EC 3.6.1.11, 3.6.1.40). Catalysed by exopolyphosphatase / guanosine-5'-triphosphate,3'-diphosphate pyrophosphatase: SPRI_3379, SPRI_4455.
Guanosine 3',5'-bis(diphosphate) <=> GDP. Guanosine 3',5'-bis(diphosphate) + H2O <=> GDP + Diphosphate (R00336, EC 3.1.7.2). Catalysed by GTP diphosphokinase / guanosine-3',5'-bis(diphosphate) 3'-diphosphatase: SPRI_2112, SPRI_6050.
GTP => 3',5'-Cyclic GMP. GTP <=> 3',5'-Cyclic GMP + Diphosphate (R00434, EC 4.6.1.1). Catalysed by adenylate cyclase: SPRI_2946.
IDP <=> ITP. ATP + IDP <=> ADP + ITP (R00722, EC 2.7.4.6). Catalysed by nucleoside-diphosphate kinase: SPRI_4907.
ITP => IMP. ITP + H2O <=> IMP + Diphosphate (R00720, EC 3.6.1.66). Catalysed by XTP/dITP diphosphohydrolase: SPRI_4646.
XTP => Xanthosine 5'-phosphate. XTP + H2O <=> Xanthosine 5'-phosphate + Diphosphate (R02720, EC 3.6.1.66). Catalysed by XTP/dITP diphosphohydrolase: SPRI_4646.
dIDP <=> dITP. ATP + dIDP <=> ADP + dITP (R03530, EC 2.7.4.6). Catalysed by nucleoside-diphosphate kinase: SPRI_4907.
dITP => 2'-Deoxyinosine 5'-phosphate. dITP + H2O <=> 2'-Deoxyinosine 5'-phosphate + Diphosphate (R03531, EC 3.6.1.66). Catalysed by XTP/dITP diphosphohydrolase: SPRI_4646.
2',3'-Cyclic AMP => 3'-AMP. 2',3'-Cyclic AMP + H2O <=> 3'-AMP (R03537, EC 3.1.4.16). Catalysed by 2',3'-cyclic-nucleotide 2'-phosphodiesterase / 3'-nucleotidase: SPRI_5513.
3'-AMP => Adenosine. 3'-AMP + H2O <=> Adenosine + Orthophosphate (R01562, EC 3.1.3.6). Catalysed by 2',3'-cyclic-nucleotide 2'-phosphodiesterase / 3'-nucleotidase: SPRI_5513.
2',3'-Cyclic GMP => Guanosine 3'-phosphate. 2',3'-Cyclic GMP + H2O <=> Guanosine 3'-phosphate (R05135, EC 3.1.4.16). Catalysed by 2',3'-cyclic-nucleotide 2'-phosphodiesterase / 3'-nucleotidase: SPRI_5513.
Guanosine 3'-phosphate => Guanosine. Guanosine 3'-phosphate + H2O <=> Guanosine + Orthophosphate (R02148, EC 3.1.3.6). Catalysed by 2',3'-cyclic-nucleotide 2'-phosphodiesterase / 3'-nucleotidase: SPRI_5513.
Sulfate => Adenylyl sulfate. ATP + Sulfate <=> Diphosphate + Adenylyl sulfate (R00529, EC 2.7.7.4). Catalysed by sulfate adenylyltransferase subunit 1: SPRI_1665; sulfate adenylyltransferase subunit 2: SPRI_1664.
Adenylyl sulfate => 3'-Phosphoadenylyl sulfate. ATP + Adenylyl sulfate <=> ADP + 3'-Phosphoadenylyl sulfate (R00509, EC 2.7.1.25). Catalysed by adenylylsulfate kinase: SPRI_1663.
Adenylyl sulfate => P1,P4-Bis(5'-adenosyl)tetraphosphate. Adenylyl sulfate + ATP <=> Sulfate + P1,P4-Bis(5'-adenosyl)tetraphosphate (R01618, EC 2.7.7.53). Catalysed by ATP adenylyltransferase: SPRI_6033.

## Modules complete in this genome
De novo purine biosynthesis, PRPP + glutamine => IMP (M00048)
Adenine ribonucleotide biosynthesis, IMP => ADP,ATP (M00049)
Guanine ribonucleotide biosynthesis, IMP => GDP,GTP (M00050)
Deoxyribonucleotide biosynthesis, ADP/GDP/CDP/UDP => dATP/dGTP/dCTP/dUTP (M00053)
PRPP biosynthesis, ribose-5P => PRPP (M00005)
Purine degradation, xanthine => urea (M00546)
Guanine ribonucleotide degradation, GMP => Urate (M00959)
Adenine ribonucleotide degradation, AMP => Urate (M00958)
